Pathway: Glycolysis / Gluconeogenesis - Setaria italica (foxtail millet)
KEGG pathway sita00010
Organism: Setaria italica (foxtail millet) (Eukaryotes > Plants > Monocots > Grass family)
Projected from a reference pathway through KEGG orthologs, so not all of it need apply to this organism.
Class: Metabolism > Carbohydrate metabolism

Glycolysis is the process of converting glucose into pyruvate and generating small amounts of ATP (energy) and NADH (reducing power). It is a central pathway that produces important precursor metabolites: six-carbon compounds of glucose-6P and fructose-6P and three-carbon compounds of glycerone-P, glyceraldehyde-3P, glycerate-3P, phosphoenolpyruvate, and pyruvate. Acetyl-CoA, another important precursor metabolite, is produced by oxidative decarboxylation of pyruvate. When the enzyme genes of this pathway are examined in completely sequenced genomes, the reaction steps of three-carbon compounds from glycerone-P to pyruvate form a conserved core module, which is found in almost all organisms and which sometimes contains operon structures in bacterial genomes. Gluconeogenesis is a synthesis pathway of glucose from noncarbohydrate precursors. It is essentially a reversal of glycolysis with minor variations of alternative paths.

## Glycolysis (Embden-Meyerhof pathway), glucose => pyruvate (module M00001, complete in this genome)
Step 1: alpha-D-Glucose => alpha-D-Glucose 6-phosphate. ATP + alpha-D-Glucose <=> ADP + alpha-D-Glucose 6-phosphate (R01786, EC 2.7.1.1). Catalysed by hexokinase: 101775414, 101765641, 101756109, 101754626, 101778098, 101784144.
Step 2: alpha-D-Glucose 6-phosphate <=> D-Fructose 6-phosphate (R13199, EC 5.3.1.9). Catalysed by glucose-6-phosphate isomerase: 101781146, 101754303.
Step 3: D-Fructose 6-phosphate => D-Fructose 1,6-bisphosphate. ATP + D-Fructose 6-phosphate <=> ADP + D-Fructose 1,6-bisphosphate (R00756, EC 2.7.1.11). Catalysed by 6-phosphofructokinase 1: 101781108, 101780059, 101756917, 101762411, 101780397, 101756322, 101768461, 101778700, 101769871.
Step 4: D-Fructose 1,6-bisphosphate <=> Glycerone phosphate + D-Glyceraldehyde 3-phosphate (R01068, EC 4.1.2.13). Catalysed by fructose-bisphosphate aldolase, class I: 101754112, 101786189, 101756517, 101771498, 101754815, 101768485.
Step 5: Glycerone phosphate <=> D-Glyceraldehyde 3-phosphate. D-Glyceraldehyde 3-phosphate <=> Glycerone phosphate (R01015, EC 5.3.1.1). Catalysed by triosephosphate isomerase (TIM): 101773317, 101760718, 101778953.
Step 6: D-Glyceraldehyde 3-phosphate <=> 3-Phospho-D-glyceroyl phosphate. D-Glyceraldehyde 3-phosphate + Orthophosphate + NAD+ <=> 3-Phospho-D-glyceroyl phosphate + NADH + H+ (R01061, EC 1.2.1.12). Catalysed by glyceraldehyde 3-phosphate dehydrogenase (phosphorylating): 101753287, 101785151, 101768835, 101763009.
Step 7: 3-Phospho-D-glyceroyl phosphate <=> 3-Phospho-D-glycerate. ATP + 3-Phospho-D-glycerate <=> ADP + 3-Phospho-D-glyceroyl phosphate (R01512, EC 2.7.2.3). Catalysed by phosphoglycerate kinase: 101759360, 101754103, 101765234, 101775268, 101785907.
Step 8: 3-Phospho-D-glycerate <=> 2-Phospho-D-glycerate. 2-Phospho-D-glycerate <=> 3-Phospho-D-glycerate (R01518, EC 5.4.2.11, 5.4.2.12). Catalysed by 2,3-bisphosphoglycerate-dependent phosphoglycerate mutase: 101779248, 101776203; 2,3-bisphosphoglycerate-independent phosphoglycerate mutase: 101763813, 101771740; 2,3-bisphosphoglycerate-dependent phosphoglycerate mutase: 101756845, 101775634, 101755364, 101755772, 101756171, 101757916, 101758612, 101781831, 101782231, 101773294.
Step 9: 2-Phospho-D-glycerate <=> Phosphoenolpyruvate. 2-Phospho-D-glycerate <=> Phosphoenolpyruvate + H2O (R00658, EC 4.2.1.11). Catalysed by enolase 1/2/3: 101781858, 101769604, 101781167, 101773509.
Step 10: Phosphoenolpyruvate => Pyruvate. ATP + Pyruvate <=> ADP + Phosphoenolpyruvate (R00200, EC 2.7.1.40). Catalysed by pyruvate kinase: 101758684, 101769537, 101781368, 101768352, 101784708, 101760769, 101780488, 105913521, 101769458, 101769727, 101782013, 101759427.

## Gluconeogenesis, oxaloacetate => fructose-6P (module M00003, complete in this genome)
Step 1: Oxaloacetate => Phosphoenolpyruvate. ATP + Oxaloacetate <=> ADP + Phosphoenolpyruvate + CO2 (R00341, EC 4.1.1.49). Catalysed by phosphoenolpyruvate carboxykinase (ATP): 101783767.
Step 2: Phosphoenolpyruvate <=> 2-Phospho-D-glycerate. Reaction R00658 (101781858, 101769604, 101781167, 101773509), as in step 9 of module M00001.
Step 3: 2-Phospho-D-glycerate <=> 3-Phospho-D-glycerate. Reaction R01518 (101779248, 101776203, 101763813, 101771740, 101756845, 101775634, 101755364, 101755772, 101756171, 101757916, 101758612, 101781831, 101782231, 101773294), as in step 8 of module M00001.
Step 4: 3-Phospho-D-glycerate <=> 3-Phospho-D-glyceroyl phosphate. Reaction R01512 (101759360, 101754103, 101765234, 101775268, 101785907), as in step 7 of module M00001.
Step 5: 3-Phospho-D-glyceroyl phosphate <=> D-Glyceraldehyde 3-phosphate. Reaction R01061 (101753287, 101785151, 101768835, 101763009), as in step 6 of module M00001.
Step 6: D-Glyceraldehyde 3-phosphate <=> Glycerone phosphate. Reaction R01015 (101773317, 101760718, 101778953), as in step 5 of module M00001.
Step 7: Glycerone phosphate + D-Glyceraldehyde 3-phosphate <=> D-Fructose 1,6-bisphosphate. Reaction R01068 (101754112, 101786189, 101756517, 101771498, 101754815, 101768485), as in step 4 of module M00001.
Step 8: D-Fructose 1,6-bisphosphate => D-Fructose 6-phosphate. D-Fructose 1,6-bisphosphate + H2O <=> D-Fructose 6-phosphate + Orthophosphate (R00762, EC 3.1.3.11). Catalysed by fructose-1,6-bisphosphatase I: 101756186, 101755852, 101775263, 101770545.

## Pyruvate oxidation, pyruvate => acetyl-CoA (module M00307, complete in this genome)
Step 1: Pyruvate + Thiamin diphosphate => 2-(alpha-Hydroxyethyl)thiamine diphosphate. Pyruvate + Thiamin diphosphate <=> 2-(alpha-Hydroxyethyl)thiamine diphosphate + CO2 (R00014, EC 1.2.4.1, 4.1.1.1). Catalysed by pyruvate dehydrogenase E1 component subunit alpha: 101763108, 105913776, 101777006; pyruvate dehydrogenase E1 component subunit beta: 101771458, 101777642, 101771006, 101783096; pyruvate decarboxylase: 101785721, 101757538, 101775698, 101776753.
Step 2: 2-(alpha-Hydroxyethyl)thiamine diphosphate + Enzyme N6-(lipoyl)lysine <=> [Dihydrolipoyllysine-residue acetyltransferase] S-acetyldihydrolipoyllysine + Thiamin diphosphate (R03270, EC 1.2.4.1). Catalysed by pyruvate dehydrogenase E1 component subunit alpha: 101763108, 105913776, 101777006; pyruvate dehydrogenase E1 component subunit beta: 101771458, 101777642, 101771006, 101783096.
Step 3: [Dihydrolipoyllysine-residue acetyltransferase] S-acetyldihydrolipoyllysine <=> Acetyl-CoA + Enzyme N6-(dihydrolipoyl)lysine. Acetyl-CoA + Enzyme N6-(dihydrolipoyl)lysine <=> CoA + [Dihydrolipoyllysine-residue acetyltransferase] S-acetyldihydrolipoyllysine (R02569, EC 2.3.1.12). Catalysed by pyruvate dehydrogenase E2 component (dihydrolipoyllysine-residue acetyltransferase): 101768289, 101763713, 101765337, 101771199, 101769555.
  Alternative to steps 1-3: Pyruvate => Acetyl-CoA. Pyruvate + CoA + NAD+ <=> Acetyl-CoA + CO2 + NADH + H+ (R00209, EC 1.2.1.104). Catalysed by pyruvate dehydrogenase E1 component subunit alpha: 101763108, 105913776, 101777006; pyruvate dehydrogenase E1 component subunit beta: 101771458, 101777642, 101771006, 101783096; dihydrolipoyl dehydrogenase: 101760312, 101769227, 101756978, 101763461; pyruvate dehydrogenase E2 component (dihydrolipoyllysine-residue acetyltransferase): 101768289, 101763713, 101765337, 101771199, 101769555.
Step 4: Enzyme N6-(dihydrolipoyl)lysine <=> Enzyme N6-(lipoyl)lysine. Enzyme N6-(dihydrolipoyl)lysine + NAD+ <=> Enzyme N6-(lipoyl)lysine + NADH + H+ (R07618, EC 1.8.1.4). Catalysed by dihydrolipoyl dehydrogenase: 101760312, 101769227, 101756978, 101763461.

## Further reactions
  alpha-D-Glucose <=> beta-D-Glucose (R01602, EC 5.1.3.3). Catalysed by aldose 1-epimerase: 101765583, 101761800, 101772132, 101769952, 101771409, 101771807, 101772215, 101772899, 101764317, 101759873.
  beta-D-Glucose => beta-D-Glucose 6-phosphate. ATP + beta-D-Glucose <=> ADP + beta-D-Glucose 6-phosphate (R01600, EC 2.7.1.1). Catalysed by hexokinase: 101775414, 101765641, 101756109, 101754626, 101778098, 101784144.
  alpha-D-Glucose 6-phosphate <=> beta-D-Glucose 6-phosphate (R02739, EC 5.1.3.15, 5.3.1.9). Catalysed by glucose-6-phosphate 1-epimerase: 101771518, 101756144, 101759836, 101763158, 101754966, 101779092, 101779147; glucose-6-phosphate isomerase: 101781146, 101754303.
  alpha-D-Glucose 6-phosphate <=> beta-D-Fructose 6-phosphate (R02740, EC 5.3.1.9). Catalysed by glucose-6-phosphate isomerase: 101781146, 101754303.
  D-Fructose 6-phosphate <=> D-Fructose 1,6-bisphosphate. Diphosphate + D-Fructose 6-phosphate <=> Orthophosphate + D-Fructose 1,6-bisphosphate (R00764, EC 2.7.1.90). Catalysed by diphosphate-dependent phosphofructokinase: 101779385, 101754655, 101764323, 101761943, 101753659, 101760195.
  D-Glyceraldehyde 3-phosphate => 3-Phospho-D-glycerate. D-Glyceraldehyde 3-phosphate + NADP+ + H2O <=> 3-Phospho-D-glycerate + NADPH + H+ (R01058, EC 1.2.1.9). Catalysed by glyceraldehyde-3-phosphate dehydrogenase (NADP+): 101783820.
  2,3-Bisphospho-D-glycerate => 2-Phospho-D-glycerate. 2,3-Bisphospho-D-glycerate + H2O <=> 2-Phospho-D-glycerate + Orthophosphate (R09532, EC 3.1.3.80). Catalysed by multiple inositol-polyphosphate phosphatase / 2,3-bisphosphoglycerate 3-phosphatase: 101772807.
  Pyruvate <=> Phosphoenolpyruvate. ATP + Pyruvate + Orthophosphate <=> AMP + Phosphoenolpyruvate + Diphosphate (R00206, EC 2.7.9.1). Catalysed by pyruvate, orthophosphate dikinase: 101760933, 101754322.
  Acetate => Acetyl-CoA. ATP + Acetate + CoA <=> AMP + Diphosphate + Acetyl-CoA (R00235, EC 6.2.1.1). Catalysed by acetyl-CoA synthetase: 101767488, 101776963; acetate/butyrate---CoA ligase: 101758784, 101758375.
  2-(alpha-Hydroxyethyl)thiamine diphosphate => Acetaldehyde. Acetaldehyde + Thiamin diphosphate <=> 2-(alpha-Hydroxyethyl)thiamine diphosphate (R00755, EC 4.1.1.1). Catalysed by pyruvate decarboxylase: 101785721, 101757538, 101775698, 101776753.
  Acetaldehyde <=> Acetate. Acetaldehyde + NAD+ + H2O <=> Acetate + NADH + H+ (R00710, EC 1.2.1.3). Catalysed by aldehyde dehydrogenase (NAD+): 101755454, 101761749, 101762488, 101777230, 101782764, 101762799; aldehyde dehydrogenase family 7 member A1: 101759802.
  (S)-Lactate <=> Pyruvate. (S)-Lactate + NAD+ <=> Pyruvate + NADH + H+ (R00703, EC 1.1.1.27). Catalysed by L-lactate dehydrogenase: 101768692, 101769096.
  Ethanol <=> Acetaldehyde. Ethanol + NADP+ <=> Acetaldehyde + NADPH + H+ (R00746, EC 1.1.1.2). Catalysed by alcohol dehydrogenase (NADP+): 101773538, 101773952, 101784005, 101762138, 101762547, 101773129, 101760514.
  Ethanol <=> Acetaldehyde. Ethanol + NAD+ <=> Acetaldehyde + NADH + H+ (R00754, EC 1.1.1.1). Catalysed by alcohol dehydrogenase: 101756882, 101757561, 101773001; S-(hydroxymethyl)glutathione dehydrogenase / alcohol dehydrogenase: 101766550, 101781423, 101781826, 101783518, 101783918, 101784324; alcohol dehydrogenase class-P: 101767284, 101766872.
  D-Glucose 1-phosphate <=> alpha-D-Glucose 6-phosphate (R00959, EC 5.4.2.2). Catalysed by phosphoglucomutase: 101755255, 101777020.

## Compounds on the reference map, across all species
Pyruvate; Acetyl-CoA; D-Glucose; Acetate; Oxaloacetate; Thiamin diphosphate; Phosphoenolpyruvate; Acetaldehyde; D-Fructose 6-phosphate; D-Glucose 1-phosphate; Glycerone phosphate; D-Glyceraldehyde 3-phosphate; (S)-Lactate; 3-Phospho-D-glycerate; beta-D-Glucose; 3-Phospho-D-glyceroyl phosphate; alpha-D-Glucose; D-Fructose 1,6-bisphosphate; Ethanol; 2-Phospho-D-glycerate; alpha-D-Glucose 6-phosphate; 2,3-Bisphospho-D-glycerate; beta-D-Glucose 6-phosphate; Salicin; 2-(alpha-Hydroxyethyl)thiamine diphosphate; Arbutin; Arbutin 6-phosphate; Salicin 6-phosphate; Enzyme N6-(lipoyl)lysine; Enzyme N6-(dihydrolipoyl)lysine; [Dihydrolipoyllysine-residue acetyltransferase] S-acetyldihydrolipoyllysine

## Modules complete in this genome
  Glycolysis, core module involving three-carbon compounds (M00002)
  Gluconeogenesis, oxaloacetate => fructose-6P (M00003)
  Glycolysis (Embden-Meyerhof pathway), glucose => pyruvate (M00001)
  Pyruvate oxidation, pyruvate => acetyl-CoA (M00307)

## Related pathways
  Citrate cycle (TCA cycle); Pentose phosphate pathway; Starch and sucrose metabolism; Pyruvate metabolism; Propanoate metabolism; Carbon fixation by Calvin cycle
